GMP biosynthesis in Spirosoma fluviale

Class: Purine metabolism. Proteins placed by automatic annotation (unreviewed entries).

Sub-pathway: GMP from XMP (L-Gln route)
Step 1 of 1: GMP synthase (glutamine-hydrolyzing) (EC 6.3.5.2). Genes: guaA (SAMN06269250_1078, A0A286FA62)
  XMP + L-glutamine + ATP + H2O = GMP + L-glutamate + AMP + diphosphate + 2 H(+) [RHEA:11680]
